Urea degradation in Bradyrhizobium uaiense

Class: Nitrogen metabolism. Proteins placed by automatic annotation (unreviewed entries).

Sub-pathway: CO(2) and NH(3) from urea (urease route)
Step 1 of 1: urease (EC 3.5.1.5). Genes: ureC (FNJ47_27030, A0A6P1BME7), ureA (FNJ47_42435, A0A6P1BUP3), ureB (FNJ47_42430, A0A6P1BUW2)
  urea + 2 H2O + H(+) = hydrogencarbonate + 2 NH4(+) [RHEA:20557]
